Prephenate biosynthesis in Spirosoma telluris

Class: Metabolic intermediate biosynthesis. Proteins placed by automatic annotation (unreviewed entries).

Sub-pathway: prephenate from chorismate
Step 1 of 1: chorismate mutase (EC 5.4.99.5); prephenate dehydratase (EC 4.2.1.51). Genes: HMF3257_36605 (A0A327NW29)
  chorismate = prephenate [RHEA:13897]
  prephenate + H(+) = 3-phenylpyruvate + CO2 + H2O [RHEA:21648]
